Organism: Marinobacter nanhaiticus D15-8W. Proteins placed by automatic annotation (unreviewed entries).

Member: dTDP-4-dehydrorhamnose reductase (EC 1.1.1.133). Genes: J057_03765 (N6WZ21)
  dTDP-beta-L-rhamnose + NADP(+) = dTDP-4-dehydro-beta-L-rhamnose + NADPH + H(+) [RHEA:21796]

Pathway: dTDP-L-rhamnose biosynthesis (carbohydrate biosynthesis) in Marinobacter nanhaiticus D15-8W.
